EMBL GEMs Alicyclobacillus contaminans DSM 17975: Amino Acid Metabolism
Organism: Alicyclobacillus contaminans DSM 17975
5 reactions and 4 genes.
The model file names no subsystems; reactions are grouped by the subsystem or pathway that their identifiers have in BiGG, VMH, KEGG or MetaCyc, so a group may be only a fragment of its pathway.

reaction | equation | compartment | EC | gene rule | PMID
ALAD_L: L-alanine dehydrogenase | L-Alanine + H2O + NAD+ → H+ + NADH + Ammonium + Pyruvate | cytosol | 1.4.1.1 | WP_026975522.1 | -
GLUSz: Glutamate synthase (Ferredoxin) | 2-Oxoglutarate + L-Glutamine + 2 H+ + Ferredoxin (reduced form 4:2) → 2 L-Glutamate + Ferredoxin (oxidized form 4:2) | cytosol | - | WP_084171569.1 | -
ORNTAC: Ornithine transacetylase | N2-Acetyl-L-ornithine + L-Glutamate ⇌ N-Acetyl-L-glutamate + Ornithine | cytosol | 2.3.1.35 | WP_026975074.1 | -
PACCOAL2: Phenylacetate-CoA ligase (hydroxyphenylacetate) | ATP + CoA + 4-Hydroxyphenylacetate → AMP + Diphosphate + 4 Hydroxyphenylacetyl CoA C29H42N7O18P3S | cytosol | 6.2.1.- | WP_026975837.1 | -
PLPS: Pyridoxal-5-phosphate synthase | Glyceraldehyde 3-phosphate + L-Glutamine + Alpha-D-Ribose 5-phosphate → L-Glutamate + H+ + 3 H2O + Phosphate + Pyridoxal 5'-phosphate | cytosol | - | - | -

Genes: WP_026975522.1, WP_084171569.1, WP_026975074.1, WP_026975837.1